EMBL GEMs Lysinimicrobium soli NBRC 109394, a genome-scale metabolic model of Lysinimicrobium soli NBRC 109394: subsystems with one or two reactions
The model file names no subsystems; reactions are grouped by the subsystem or pathway that their identifiers have in BiGG, VMH, KEGG or MetaCyc, so a group may be only a fragment of its pathway.

PHAs Metabolism
- (R)-3-Hydroxydodecanoyl-[acyl-carrier protein] + Coenzyme A <=> Acyl carrier protein + (R)-3-Hydroxydodecanoyl-CoA in the cytosol. 3 Hydroxyacyl ACPCoA Transacylase, no gene assigned.
- 3-Oxododecanoyl-CoA + H+ + Nicotinamide adenine dinucleotide phosphate - reduced <=> Nicotinamide adenine dinucleotide phosphate + (R)-3-Hydroxydodecanoyl-CoA in the cytosol. R  Hydroxyacyl CoANADP oxidoreductase, encoded by WP_062464676.1.

Benzoate degradation
- Coenzyme A + 3-Oxoadipyl-CoA => Acetyl-CoA + Succinyl-CoA in the cytosol. 3-oxoadipyl-CoA thiolase (EC 2.3.1.174), encoded by WP_062464134.1.

Lipids
- Acetyl-CoA + Decanoyl CoA <=> 3-Oxododecanoyl-CoA + Coenzyme A in the cytosol. Acetyl CoA C acyltransferase  decanoyl CoA (EC 2.3.1.16), no gene assigned.
- Nicotinamide adenine dinucleotide + Decanoyl CoA <=> Trans-Dec-2-enoyl-CoA + H+ + Nicotinamide adenine dinucleotide - reduced in the cytosol. Acyl CoA dehydrogenase  decanoyl CoA (EC 1.1.1, 1.3.99.3), encoded by WP_062464026.1.

Aminosugars metabolism
- N-Acetyl-D-glucosamine 6-phosphate <=> N-Acetyl-D-glucosamine 1-phosphate in the cytosol. Phosphoacetylglucosamine mutase (EC 5.4.2.3), encoded by WP_062463087.1.

Propanoate metabolism
- ATP + Coenzyme A + Propionate (n-C3:0) => AMP + Propanoyl-CoA + Diphosphate in the cytosol. Acetyl-CoA synthase (propionate) (EC 6.2.1.17), encoded by WP_062465184.1.
- Coenzyme A + Nicotinamide adenine dinucleotide + (S)-Methylmalonate semialdehyde => CO2 + Nicotinamide adenine dinucleotide - reduced + Propanoyl-CoA in the cytosol. (S)-Methylmalonate semialdehyde:NAD+ oxidoreductase (CoA-propanoylating) (EC 1.2.1.27), encoded by WP_062461359.1.

Nucleotides
- DAMP + DATP <=> 2 DADP in the cytosol. Adenylate kinase (d form), encoded by WP_062463053.1.
- ATP + H+ + Sulfate => Adenosine 5'-phosphosulfate + Diphosphate in the cytosol. Sulfate adenylyltransferase (EC 2.7.7.4), encoded by WP_062462203.1 and WP_062465433.1.

IMP Biosynthesis
- 5-amino-1-(5-phospho-D-ribosyl)imidazole + CO2 <=> 5-amino-1-(5-phospho-D-ribosyl)imidazole-4-carboxylate + H+ in the cytosol. Phosphoribosylaminoimidazole carboxylase (EC 4.1.1.21), encoded by (WP_062463438.1 and WP_062463441.1) or (WP_062463438.1 and WP_062463478.1).

Glycerolipid metabolism
- D-Glyceraldehyde + H+ + Nicotinamide adenine dinucleotide phosphate - reduced => Glycerol + Nicotinamide adenine dinucleotide phosphate in the cytosol. Alcohol dehydrogenase  glycerol  NADP (EC 1.1.1.72), encoded by WP_062463843.1.

Redox Metabolism
- Formaldehyde + H2O + Nicotinamide adenine dinucleotide => Formate + 2 H+ + Nicotinamide adenine dinucleotide - reduced in the cytosol. Aldehyde dehydrogenase  formaldehyde  NAD (EC 1.2.1.46), encoded by WP_062464056.1.
- 2 H+ [cytosol] + Menaquinol 8 [cytosol] + 0.5 O2 [cytosol] => H2O [cytosol] + Menaquinone 8 [cytosol] + 2 H+ [extracellular space]. CYTBD2, encoded by WP_062464349.1 and WP_062464350.1 and WP_062464351.1 and WP_082104544.1.

ATP-driven transport
- ATP [cytosol] + H2O [cytosol] + L-Asparagine [extracellular space] => ADP [cytosol] + L-Asparagine [cytosol] + H+ [cytosol] + Phosphate [cytosol]. L-asparagine transport via ABC system, no gene assigned.

Glycine, serine and threonine metabolism
- Betaine aldehyde + H2O + Nicotinamide adenine dinucleotide => Glycine betaine + 2 H+ + Nicotinamide adenine dinucleotide - reduced in the cytosol. Betaine-aldehyde dehydrogenase (EC 1.2.1.8), encoded by WP_062464031.1.
- Glycine + H+ + Lipoylprotein => CO2 + S Aminomethyldihydrolipoylprotein in the cytosol. Glycine-cleavage complex (EC 1.4.4.2), encoded by WP_062465366.1.

Alternate Carbon and Nitrogen source, Amines and Polyamines Metabolism
- Betaine aldehyde + H2O + Nicotinamide adenine dinucleotide phosphate => Glycine betaine + 2 H+ + Nicotinamide adenine dinucleotide phosphate - reduced in the cytosol. Betaine-aldehyde dehydrogenase (EC 1.2.1.8), encoded by WP_062464031.1.
- H2O + Choline sulfate => Choline + H+ + Sulfate in the cytosol. CHOLINE-SULFATASE-RXN (EC 3.1.6.6), no gene assigned.

Aromatic Compound degradation
- Coenzyme A + 4 H+ + O-Succinylbenzoyl-CoA <=> Succinyl-CoA + Benzoyl-CoA in the cytosol. Benzoylsuccinyl-CoA thiolase, no gene assigned.
- 4 H+ + Succinyl-CoA + Benzoate <=> Succinate + Benzoyl-CoA in the cytosol. Succinyl:benzoate CoA transferase, no gene assigned.

Aromatic Compounds Degradation, Toluene Pathway
- O2 + Catechol => 2-Hydroxymuconate semialdehyde in the cytosol. Catechol 2 3 dioxygenase (EC 1.13.11.2), encoded by WP_082104307.1.
- H2O + 2-Hydroxymuconate semialdehyde => Formate + 2 H+ + 2-Oxopent-4-enoate in the cytosol. 2 hydroxymuconic semi aldehyde (EC 3.7.1.9), no gene assigned.

Cellulose Metabolism
- Phosphate + Cellobiose <=> D-Glucose 1-phosphate + D-Glucose in the cytosol. Cellobiose phosphorylase (EC 2.4.1.20), encoded by WP_062462747.1.

Other Amino Acid Metabolism
- Choline + Nicotinamide adenine dinucleotide => Betaine aldehyde + H+ + Nicotinamide adenine dinucleotide - reduced in the cytosol. Choline dehydrogenase (EC 1.1.1.1), no gene assigned.

Other function
- Choline + Flavin adenine dinucleotide oxidized => Betaine aldehyde + Flavin adenine dinucleotide reduced in the cytosol. Choline dehydrogenase  FAD dependent (EC 1.1.99.1), no gene assigned.

Transport, ABC system
- ATP [cytosol] + H2O [cytosol] + Choline sulfate [periplasm] => ADP [cytosol] + H+ [cytosol] + Phosphate [cytosol] + Choline sulfate [cytosol]. Choline sulfate ABC transporter, no gene assigned.

Folate biosynthesis
- Dihydroneopterin => Glycolaldehyde + 2 Amino 4 hydroxy 6 hydroxymethyl 7 8 dihydropteridine in the cytosol. Dihydroneopterin aldolase, no gene assigned.

UTP/CTP de novo Synthesis
- (S)-Dihydroorotate + Menaquinone 6 <=> Orotate + Menaquinol 6 in the cytosol. DHORD3 (EC 1.3.3.1), encoded by WP_082104550.1.

Riboflavin metabolism
- GTP + 3 H2O => Formate + 2 H+ + Diphosphate + 2 5 Diamino 6 hydroxy 4 5 phosphoribosylamino pyrimidine in the cytosol. GTP cyclohydrolase II, encoded by WP_062464875.1 or WP_082104463.1.
- H+ + H2O + 2 5 Diamino 6 hydroxy 4 5 phosphoribosylamino pyrimidine => 5-Amino-6-(5'-phosphoribosylamino)uracil + Ammonium in the cytosol. Diaminohydroxyphosphoribosylaminopyrimidine deaminase, encoded by WP_062464616.1.

Valine, leucine and isoleucine degradation
- H2O + 2-Methylprop-2-enoyl-CoA => (S)-3-Hydroxyisobutyryl-CoA in the cytosol. 3-hydroxyacyl-CoA dehydratase (3-hydroxyisobutyryl-CoA) (mitochondria) (EC 4.2.1.17), no gene assigned.

Glycolysis
- Flavin adenine dinucleotide oxidized [cytosol] + D-Gluconate [periplasm] <=> Flavin adenine dinucleotide reduced [cytosol] + 2-Dehydro-D-gluconate [periplasm]. GADktpp (EC 1.1.99.3), no gene assigned.

One carbon pool by folate
- 5,6,7,8-Tetrahydrofolate + S Aminomethyldihydrolipoylprotein => 5,10-Methylenetetrahydrofolate + Ammonium + Dihydrolipolprotein in the cytosol. Glycine cleavage complex (EC 2.1.2.10), encoded by WP_062465357.1.

Galactose metabolism
- H2O + Tryptophanyl-beta-D-glucuronide => D-Glucuronate + H+ + L-Tryptophan in the cytosol. Beta-glucuronidase (tryptophanyl), encoded by WP_062464240.1.
- L-Tryptophan + UDP-D-glucuronate <=> UDP + Tryptophanyl-beta-D-glucuronide in the cytosol. Glucuronosyltransferase (tryptophanyl), no gene assigned.

Glucan Metabolism
- 3 H2O + Beta-1,3/1,4-glucan (Barley, n=4, Glc beta1->3,4 Glc) => 4 D-Glucose in the cytosol. Glucan hydrolysis by beta-1,4- and beta-1,3 glucosidase, encoded by WP_062462787.1 or WP_062465220.1.
- 5 H2O + Beta-1,3/1,4-glucan (Barley, n=6, Glc beta1->3,4 Glc) => 6 D-Glucose in the cytosol. Glucan hydrolysis by beta-1,4- and beta-1,3 glucosidase, encoded by WP_062462787.1 or WP_062465220.1.

Glyoxylate and dicarboxylate metabolism
- Glycolate + O2 => Glyoxylate + Hydrogen peroxide in the cytosol. Glycolate oxidase (EC 1.1.3.15), encoded by WP_062465402.1.
- Glyoxylate + L-Serine <=> Glycine + Hydroxypyruvate in the cytosol. Serine-glyoxilate aminotransferase (EC 2.6.1.45), no gene assigned.

Glutathione metabolism
- 2 Reduced glutathione + Hydrogen peroxide => Oxidized glutathione + 2 H2O in the cytosol. Glutathione peridoxase (EC 1.11.1.9), encoded by WP_062464670.1.

Butanoate metabolism
- CO2 + H2O <=> H+ + Bicarbonate in the cytosol. HCO3 equilibration reaction (EC 4.2.1.1), encoded by WP_062465226.1 (can also be spontaneous).

Tyrosine metabolism
- 2-Hydroxyhepta-2-4-dienedioate <=> 2-Oxohept-3-ene-1,7-dioate in the cytosol. 2-hydroxyhepta-2,4-diene-1,7-dioate isomerase, encoded by WP_062464105.1 or WP_062464106.1.

Amino acids and related molecules
- H2O + 4-Imidazolone-5-propanoate => N-Formimidoyl-L-glutamate in the cytosol. Imidazolonepropionase (EC 3.5.2, 3.5.2.7), encoded by WP_062463736.1.

Channel-type facilitator
- Potassium [cytosol] + H+ [extracellular space] => H+ [cytosol] + Potassium [extracellular space]. Potassium transport out via proton antiport, encoded by WP_082104670.1.

Laminarine Metabolism
- H2O + Laminaribiose => 2 D-Glucose in the cytosol. Laminaribiase, encoded by WP_062462787.1 or WP_062465220.1.

Vitamins and Cofactor Biosynthesis
- 2-C-methyl-D-erythritol 2,4-cyclodiphosphate + H+ + Ferredoxin (reduced form 4:2) => 1-hydroxy-2-methyl-2-(E)-butenyl 4-diphosphate + H2O + Ferredoxin (oxidized form 4:2) in the cytosol. 2C-methyl-D-erythritol 2,4 cyclodiphosphate dehydratase, encoded by WP_062462215.1.
- D-4'-Phosphopantothenate + CTP + L-Cysteine => N-((R)-4-Phosphopantothenoyl)-L-cysteine + CDP + H+ + Phosphate in the cytosol. Phosphopantothenate-cysteine ligase (EC 6.3.2.5), encoded by WP_062464608.1.

Inositol phosphate metabolism
- D-Glucose 6-phosphate => 1D-myo-Inositol 1-phosphate in the cytosol. Myo Inositol 1 phosphate synthase (EC 5.5.1.4), encoded by WP_062464940.1.

1 2 Propanediol Catabolism
- Coenzyme A + Nicotinamide adenine dinucleotide + Propanal <=> H+ + Nicotinamide adenine dinucleotide - reduced + Propanoyl-CoA in the cytosol. Methylmalonate-semialdehyde dehydrogenase (propanol) (EC 1.2.1.87), encoded by WP_062461359.1.

Inositol Metabolism
- Coenzyme A + Malonate semialdehyde + Nicotinamide adenine dinucleotide => Acetyl-CoA + CO2 + Nicotinamide adenine dinucleotide - reduced in the cytosol. Methylmalonate-semialdehyde dehydrogenase (malonic semialdehyde) (EC 1.2.1.27), encoded by WP_062461359.1.

Sugar Metabolism
- Maltoheptaose => Maltooligosyltrehalose in the cytosol. MOTS, encoded by WP_062464543.1.
- H2O + Maltooligosyltrehalose => Maltopentaose + Trehalose in the cytosol. MOTH, encoded by WP_082104557.1.

NAD Metabolism
- ATP + Deamino-NAD+ + L-Glutamine + H2O => AMP + L-Glutamate + H+ + Nicotinamide adenine dinucleotide + Diphosphate in the cytosol. Nicotinate-mononucleotide adenylyltransferase (EC 6.3.5.1), encoded by WP_062464044.1.

Purine metabolism
- ATP + IDP => ADP + ITP in the cytosol. Nucleoside diphosphate kinase  ATPIDP (EC 2.7.4.6), encoded by WP_062460621.1.

Other
- H+ + Ammonia <=> Ammonium in the cytosol. Ammomnium proton dissociation, spontaneous (no gene).

Biomass and maintenance functions
- ATP + H2O => ADP + H+ + Phosphate in the cytosol. Nucleoside-triphosphatase (ATP) (EC 3.6.4.9), encoded by WP_062462727.1 or WP_062463546.1 or WP_062464803.1.
- ATP + H2O => ADP + H+ + Phosphate in the cytosol. ATP maintenance requirement (EC 3.6.1.15, 3.6.1.3, 3.6.1.5), spontaneous (no gene).

TCA cycle
- ATP + Bicarbonate + Pyruvate => ADP + H+ + Oxaloacetate + Phosphate in the cytosol. Pyruvate carboxylase (EC 6.4.1.1), encoded by WP_062464649.1 or WP_062464866.1.

Respiration
- ATP + Diphosphate => ADP + Inorganic triphosphate in the cytosol. Polyphosphate kinase, encoded by WP_062465198.1.

CoA Biosynthesis
- D-4'-Phosphopantothenate + ATP + L-Cysteine => N-((R)-4-Phosphopantothenoyl)-L-cysteine + AMP + H+ + Diphosphate in the cytosol. 4'-Phosphopantothenate:L-cysteine ligase (EC 6.3.2.5), encoded by WP_062464608.1.

Fructose and mannose metabolism
- H+ [extracellular space] + L-Rhamnose [extracellular space] => H+ [cytosol] + L-Rhamnose [cytosol]. L-rhamnose transport via proton symport, no gene assigned.

Cofactor Metabolism
- Isochorismate + Succinic semialdehyde => 2-Succinyl-6-hydroxy-2,4-cyclohexadiene-1-carboxylate + Pyruvate in the cytosol. SHCHCS, encoded by WP_062462826.1.
- Fe2+ + Sirohydrochlorin 2 => 2 H+ + Siroheme in the cytosol. SHCHF2, encoded by WP_062464302.1.

Oxidoreduction of electron transfer metabolites
- H+ + Nicotinamide adenine dinucleotide phosphate - reduced + Succinyl-CoA <=> Coenzyme A + Nicotinamide adenine dinucleotide phosphate + Succinic semialdehyde in the cytosol. Succinyl-coA reductase (NADPH) (EC 1.2.1.76), encoded by WP_062461348.1.

FUM transport
- Succinate [cytosol] + Fumarate [extracellular space] <=> Fumarate [cytosol] + Succinate [extracellular space]. Succinate:fumarate antiporter, encoded by WP_062463814.1.

SUC transport
- ATP [cytosol] + H2O [cytosol] + Sucrose [extracellular space] => ADP [cytosol] + H+ [cytosol] + Phosphate [cytosol] + Sucrose [cytosol]. Sucrose transport in via ABC transport, no gene assigned.

Sulfur metabolism
- 2 Reduced glutathione + Thiosulfate <=> Oxidized glutathione + Hydrogen sulfide + Sulfite in the cytosol. Thiosulfate Reductase (EC 2.8.1.3), no gene assigned.
- 8 H+ + Sulfite + 3 Ferredoxin (reduced form 4:2) => 3 H2O + Hydrogen sulfide + 3 Ferredoxin (oxidized form 4:2) in the cytosol. Sulfite reductase (ferredoxin dependent), no gene assigned.

Lipopolysaccharide biosynthesis
- DTDP-L-rhamnose + Nicotinamide adenine dinucleotide phosphate <=> DTDP-4-dehydro-6-deoxy-L-mannose + H+ + Nicotinamide adenine dinucleotide phosphate - reduced in the cytosol. DTDP-4-dehydrorhamnose reductase (EC 1.1.1.133), encoded by WP_062465153.1.

Cofactor and Prosthetic Group Metabolism
- Hydrogen peroxide + Reduced thioredoxin => 2 H2O + Oxidized thioredoxin in the cytosol. Hydrogen peroxide reductase (thioredoxin) (EC 1.11.1.16), encoded by WP_062461247.1 and WP_062461254.1.

Tryptophan metabolism
- 2-Oxoglutarate + L-Tryptophan <=> L-Glutamate + Indolepyruvate in the cytosol. Tryptophan transaminase (EC 2.6.1.27), encoded by WP_062461874.1 or WP_062464954.1 or WP_082104302.1.

Nucleotides and nucleic acids
- 2 H2O + O2 + Urate => Allantoin + CO2 + Hydrogen peroxide in the cytosol. Uricase (EC 1.7.3.3), no gene assigned.